Fatty acid elongation (even-chain) in Haemonchus contortus
Subsystem of Haecon_GEMv07 (haecon-GEM), a genome-scale metabolic model of Haemonchus contortus. It holds 21 reactions and 5 genes.

1. MAR02190
   H+ + malonyl-CoA + palmitoyl-CoA → 3-oxooctadecanoyl-CoA + CO2 + CoA  (cytosol)
   Genes: V3C99_007688
   Evidence: PMID 16564093, 19505953, 17583696, 12032166, 11567032

2. 3-hydroxyoctadecanoyl-CoA:NADP+ oxidoreductase (MAR02191)
   3-oxooctadecanoyl-CoA + H+ + NADPH → 3-hydroxyoctadecanoyl-CoA + NADP+  (cytosol)
   Genes: V3C99_001435
   Evidence: PMID 10479480, 12482854

3. MAR02193
   3-hydroxyoctadecanoyl-CoA → (2E)-octadecenoyl-CoA + H2O  (cytosol)
   Genes: V3C99_009505 or V3C99_017723
   Evidence: PMID 16564093, 4379659

4. octadecanoyl-CoA:NADP+ trans-2-oxidoreductase (MAR02194)
   (2E)-octadecenoyl-CoA + H+ + NADPH → NADP+ + stearoyl-CoA  (cytosol)
   Genes: V3C99_012046
   Evidence: PMID 12482854, 10479480

5. MAR02201
   H+ + malonyl-CoA + stearoyl-CoA → 3-oxoeicosanoyl-CoA + CO2 + CoA  (cytosol)
   Genes: V3C99_007688
   Evidence: PMID 10479480

6. MAR02202
   3-oxoeicosanoyl-CoA + H+ + NADPH → 3-hydroxyeicosanoyl-CoA + NADP+  (cytosol)
   Genes: V3C99_001435
   Evidence: PMID 10479480

7. MAR02203
   3-hydroxyeicosanoyl-CoA → (2E)-eicosenoyl-CoA + H2O  (cytosol)
   Genes: V3C99_009505 or V3C99_017723
   Evidence: PMID 10479480

8. MAR02204
   (2E)-eicosenoyl-CoA + H+ + NADPH → eicosanoyl-CoA + NADP+  (cytosol)
   Genes: V3C99_012046
   Evidence: PMID 10479480

9. MAR02205
   eicosanoyl-CoA + H+ + malonyl-CoA → 3-oxodocosanoyl-CoA + CO2 + CoA  (cytosol)
   Genes: V3C99_007688
   Evidence: PMID 10479480, 19826053

10. MAR02208
   3-oxodocosanoyl-CoA + H+ + NADPH → 3-hydroxydocosanoyl-CoA + NADP+  (cytosol)
   Genes: V3C99_001435
   Evidence: PMID 10479480

11. MAR02209
   3-hydroxydocosanoyl-CoA → (2E)-docosenoyl-CoA + H2O  (cytosol)
   Genes: V3C99_009505 or V3C99_017723
   Evidence: PMID 10479480

12. MAR02210
   (2E)-docosenoyl-CoA + H+ + NADPH → docosanoyl-CoA + NADP+  (cytosol)
   Genes: V3C99_012046
   Evidence: PMID 10479480

13. MAR02211
   docosanoyl-CoA + H+ + malonyl-CoA → 3-oxotetracosanoyl-CoA + CO2 + CoA  (cytosol)
   Genes: V3C99_007688
   Evidence: PMID 10479480

14. MAR02212
   3-oxotetracosanoyl-CoA + H+ + NADPH → 3-hydroxytetracosanoyl-CoA + NADP+  (cytosol)
   Genes: V3C99_001435
   Evidence: PMID 10479480

15. MAR02213
   3-hydroxytetracosanoyl-CoA → (2E)-tetracosenoyl-CoA + H2O  (cytosol)
   Genes: V3C99_009505 or V3C99_017723
   Evidence: PMID 10479480

16. MAR02214
   (2E)-tetracosenoyl-CoA + H+ + NADPH → NADP+ + tetracosanoyl-CoA  (cytosol)
   Genes: V3C99_012046
   Evidence: PMID 10479480

17. MAR02215
   H+ + malonyl-CoA + tetracosanoyl-CoA → 3-oxohexacosanoyl-CoA + CO2 + CoA  (cytosol)
   Genes: V3C99_007688
   Evidence: PMID 18728184, 16036915

18. MAR02217
   3-oxohexacosanoyl-CoA + H+ + NADPH → 3-hydroxyhexacosanoyl-CoA + NADP+  (cytosol)
   Genes: V3C99_001435

19. MAR02218
   3-hydroxyhexacosanoyl-CoA → (2E)-hexacosenoyl-CoA + H2O  (cytosol)
   Genes: V3C99_009505 or V3C99_017723

20. MAR02219
   (2E)-hexacosenoyl-CoA + H+ + NADPH → hexacosanoyl-CoA + NADP+  (cytosol)
   Genes: V3C99_012046

21. MAR15087
   9 H+ + 3 malonyl-CoA + 6 NADPH + stearoyl-CoA → 3 CO2 + 3 CoA + 3 H2O + 6 NADP+ + lignocericylCoA  (cytosol)
   Genes: V3C99_001435 and V3C99_012046 and V3C99_017723

Genes: V3C99_007688, V3C99_001435, V3C99_009505, V3C99_017723, V3C99_012046